A KEGG organism pathway
Organism: Methylococcus capsulatus (Prokaryotes > Bacteria > other Gammaproteobacteria > Methylococcus)
Projected from a reference pathway through KEGG orthologs, so not all of it need apply to this organism.

[Reaction sequence 1]
1) D-Glucose 1-phosphate => dTDP-glucose. dTTP + D-Glucose 1-phosphate <=> Diphosphate + dTDP-glucose (R02328, EC 2.7.7.24). Catalysed by glucose-1-phosphate thymidylyltransferase: rfbA (MCA1283).
2) dTDP-glucose => dTDP-4-oxo-6-deoxy-D-glucose. dTDP-glucose <=> dTDP-4-oxo-6-deoxy-D-glucose + H2O (R06513, EC 4.2.1.46). Catalysed by dTDP-glucose 4,6-dehydratase: rfbB (MCA1282).
3) dTDP-4-oxo-6-deoxy-D-glucose <=> dTDP-4-dehydro-beta-L-rhamnose (R06514, EC 5.1.3.13). Catalysed by dTDP-4-dehydrorhamnose 3,5-epimerase: rfbC (MCA1284).
4) dTDP-4-dehydro-beta-L-rhamnose => dTDP-L-rhamnose. dTDP-L-rhamnose + NADP+ <=> dTDP-4-dehydro-beta-L-rhamnose + NADPH + H+ (R02777, EC 1.1.1.133). Catalysed by dTDP-4-dehydrorhamnose reductase: rfbD (MCA1285).

Name of this pathway: Polyketide sugar unit biosynthesis - Methylococcus capsulatus
KEGG pathway mca00523
Class: Metabolism > Metabolism of terpenoids and polyketides

[Modules complete in this genome]
* dTDP-L-Rha biosynthesis, Glc-1P => dTDP-L-Rha (M00793)
